Ribosome 50S subunit in Vulgatibacter incomptus DSM 27710

Genome GCF_001263175.1 (Myxococcota); 33 of 33 orthologous groups present.

- RplA, Ribosomal protein L1 (COG0081): AKJ08_RS10140 (WP_050725964.1, 235 aa)
- RplB, Ribosomal protein L2 (COG0090): AKJ08_RS09650 (WP_050725879.1, 275 aa)
- RplC, Ribosomal protein L3 (COG0087): AKJ08_RS04640 (WP_050724994.1, 241 aa)
- RplD, Ribosomal protein L4 (COG0088): AKJ08_RS09660 (WP_050725881.1, 212 aa)
- RplE, Ribosomal protein L5 (COG0094): AKJ08_RS09605 (WP_240475283.1, 182 aa)
- RplF, Ribosomal protein L6P/L9E (COG0097): AKJ08_RS09590 (WP_050725868.1, 179 aa)
- RplI, Ribosomal protein L9 (COG0359): AKJ08_RS11345 (WP_050726171.1, 148 aa)
- RplJ, Ribosomal protein L10 (COG0244): AKJ08_RS10135 (WP_050725963.1, 174 aa)
- RplK, Ribosomal protein L11 (COG0080): AKJ08_RS10145 (WP_050725965.1, 149 aa)
- RplL, Ribosomal protein L7/L12 (COG0222): AKJ08_RS10130 (WP_050725962.1, 125 aa)
- RplM, Ribosomal protein L13 (COG0102): AKJ08_RS02915 (WP_050724691.1, 146 aa)
- RplN, Ribosomal protein L14 (COG0093): AKJ08_RS09615 (WP_050725872.1, 122 aa)
- RplO, Ribosomal protein L15 (COG0200): AKJ08_RS09570 (WP_050725864.1, 160 aa)
- RplP, Ribosomal protein L16/L10AE (COG0197): AKJ08_RS09630 (WP_050725875.1, 139 aa)
- RplQ, Ribosomal protein L17 (COG0203): AKJ08_RS09525 (WP_050725857.1, 130 aa)
- RplR, Ribosomal protein L18 (COG0256): AKJ08_RS09585 (WP_050725867.1, 123 aa)
- RplS, Ribosomal protein L19 (COG0335): AKJ08_RS08175 (WP_050725614.1, 122 aa)
- RplT, Ribosomal protein L20 (COG0292): AKJ08_RS04510 (WP_050724973.1, 114 aa)
- RplU, Ribosomal protein L21 (COG0261): AKJ08_RS00020 (WP_050724191.1, 102 aa)
- RplV, Ribosomal protein L22 (COG0091): AKJ08_RS09640 (WP_050725877.1, 123 aa)
- RplW, Ribosomal protein L23 (COG0089): AKJ08_RS09655 (WP_050725880.1, 96 aa)
- RplX, Ribosomal protein L24 (COG0198): AKJ08_RS09610 (WP_050725871.1, 105 aa)
- RplY, Ribosomal protein L25 (general stress protein Ctc) (COG1825): AKJ08_RS11325 (WP_050726168.1, 206 aa)
- RpmA, Ribosomal protein L27 (COG0211): AKJ08_RS00025 (WP_050724192.1, 86 aa)
- RpmB, Ribosomal protein L28 (COG0227): AKJ08_RS01220 (WP_050727387.1, 63 aa)
- RpmC, Ribosomal protein L29 (COG0255): AKJ08_RS09625 (WP_050725874.1, 72 aa)
- RpmD, Ribosomal protein L30/L7E (COG1841): AKJ08_RS09575 (WP_050725865.1, 79 aa)
- RpmE, Ribosomal protein L31 (COG0254): AKJ08_RS08760 (WP_050725717.1, 67 aa)
- RpmF, Ribosomal protein L32 (COG0333): AKJ08_RS08005 (WP_050725588.1, 59 aa)
- RpmG, Ribosomal protein L33 (COG0267): AKJ08_RS10165 (WP_050725968.1, 51 aa)
- RpmH, Ribosomal protein L34 (COG0230): AKJ08_RS15855 (WP_050726957.1, 49 aa)
- RpmI, Ribosomal protein L35 (COG0291): AKJ08_RS04505 (WP_050724972.1, 67 aa)
- RpmJ, Ribosomal protein L36 (COG0257): AKJ08_RS09550 (WP_050725862.1, 38 aa)
